Quinolate metabolism in Anser brachyrhynchus

Class: Secondary metabolite metabolism. Proteins placed by automatic annotation (unreviewed entries).

Member: aminocarboxymuconate-semialdehyde decarboxylase (EC 4.1.1.45). Genes: ACMSD (A0A8B9BF71)
  (2Z,4Z)-2-amino-3-carboxymuconate 6-semialdehyde + H(+) = 2-aminomuconate 6-semialdehyde + CO2 [RHEA:16557]
